Chromatin organisation > nucleosome remodeling > SWR1 chromatin remodeling complex > component SWC2
Triticum aestivum, MapMan bin assignment (PLAZA 5.0)

Identifier: 12.4.4.2
Parent bin: Chromatin organisation > nucleosome remodeling > SWR1 chromatin remodeling complex

Genes assigned to this bin (3):
- LOC123167749 (SWR1 complex subunit 2)
- LOC123147682 (SWR1 complex subunit 2)
- LOC100037603 (SWR1 complex subunit 2)
